# Lipid metabolism > lipid degradation > fatty acid degradation > core beta-oxidation > 3-ketoacyl-CoA thiolase (KAT)

Organism: Calamus simplicifolius
Source: MapMan bin assignment (PLAZA 5.0)

Genes assigned to this bin (4):
CALSI_Maker00019570, CALSI_Maker00023628, CALSI_Maker00030686, CALSI_Maker00045777

Identifier: 5.7.3.2.3
Parent bin: Lipid metabolism > lipid degradation > fatty acid degradation > core beta-oxidation
